EMBL GEMs Streptosporangium roseum DSM 43021: Aromatic Compounds Degradation, Toluene Pathway
Organism: Streptosporangium roseum DSM 43021
5 reactions and 3 genes.
The model file names no subsystems; reactions are grouped by the subsystem or pathway that their identifiers have in BiGG, VMH, KEGG or MetaCyc, so a group may be only a fragment of its pathway.

reaction | equation | compartment | EC | gene rule | PMID
Catechol 2 3 dioxygenase | O2 + Catechol => 2-Hydroxymuconate semialdehyde | cytosol | 1.13.11.2 | - | -
2 Hydroxymuconate semialdehyde | H2O + Nicotinamide adenine dinucleotide + 2-Hydroxymuconate semialdehyde => 3 H+ + Nicotinamide adenine dinucleotide - reduced + 2-Hydroxymuconate | cytosol | 1.2.1.85 | WP_012895466.1 | -
4 oxalocrotonate tautomerase | 2-Hydroxymuconate <=> 4-oxalocrotonate | cytosol | 5.3.2.6 | - | -
4 oxalocrotonate decarboxylase | H+ + 4-oxalocrotonate => CO2 + 2-Oxopent-4-enoate | cytosol | - | WP_012894083.1 | -
2 hydroxymuconic semi aldehyde | H2O + 2-Hydroxymuconate semialdehyde => Formate + 2 H+ + 2-Oxopent-4-enoate | cytosol | 3.7.1.9 | WP_012891304.1 | -

Genes: WP_012894083.1, WP_012895466.1, WP_012891304.1